# RNA processing > RNA surveillance > non-canonical RNA decapping and decay > exoribonuclease (RAT1/XRN2)

Organism: Aegilops tauschii
Source: MapMan bin assignment (PLAZA 5.0)

Genes assigned to this bin (2):
- AET2Gv20139200
- AET3Gv20856900

Identifier: 16.4.3.2
Parent bin: RNA processing > RNA surveillance > non-canonical RNA decapping and decay
